Thiamine diphosphate biosynthesis in Cyphellophora attinorum

Class: Cofactor biosynthesis. Proteins placed by automatic annotation (unreviewed entries).

Sub-pathway: 4-methyl-5-(2-phosphoethyl)-thiazole from 5-(2-hydroxyethyl)-4-methylthiazole
Step 1 of 1: hydroxyethylthiazole kinase (EC 2.7.1.50). Genes: AB675_7196 (A0A0N1H310)
  5-(2-hydroxyethyl)-4-methylthiazole + ATP = 4-methyl-5-(2-phosphooxyethyl)-thiazole + ADP + H(+) [RHEA:24212]

Sub-pathway: thiamine diphosphate from thiamine
Step 1 of 1: thiamine diphosphokinase (EC 2.7.6.2). Genes: AB675_6908 (A0A0N1P0I0)
  thiamine + ATP = thiamine diphosphate + AMP + H(+) [RHEA:11576]

Sub-pathway: thiamine phosphate from 4-amino-2-methyl-5-diphosphomethylpyrimidine and 4-methyl-5-(2-phosphoethyl)-thiazole
Step 1 of 1: thiamine phosphate synthase (EC 2.5.1.3). Genes: AB675_7195 (A0A0N0NHX6)
  4-methyl-5-(2-phosphooxyethyl)-thiazole + 4-amino-2-methyl-5-(diphosphooxymethyl)pyrimidine + H(+) = thiamine phosphate + diphosphate [RHEA:22328]
  2-[(2R,5Z)-2-carboxy-4-methylthiazol-5(2H)-ylidene]ethyl phosphate + 4-amino-2-methyl-5-(diphosphooxymethyl)pyrimidine + 2 H(+) = thiamine phosphate + CO2 + diphosphate [RHEA:47844]
  2-(2-carboxy-4-methylthiazol-5-yl)ethyl phosphate + 4-amino-2-methyl-5-(diphosphooxymethyl)pyrimidine + 2 H(+) = thiamine phosphate + CO2 + diphosphate [RHEA:47848]

Not placed at a step:
Member. Genes: AB675_7553 (A0A0N1NZF8)
  N(6)-(pyridoxal phosphate)-L-lysyl-[4-amino-5-hydroxymethyl-2-methylpyrimidine phosphate synthase] + L-histidyl-[4-amino-5-hydroxymethyl-2-methylpyrimidine phosphate synthase] + 2 Fe(3+) + 4 H2O = L-lysyl-[4-amino-5-hydroxymethyl-2-methylpyrimidine phosphate synthase] + (2S)-2-amino-5-hydroxy-4-oxopentanoyl-[4-amino-5-hydroxymethyl-2-methylpyrimidine phosphate synthase] + 4-amino-2-methyl-5-(phosphooxymethyl)pyrimidine + 3-oxopropanoate + 2 Fe(2+) + 2 H(+) [RHEA:65756]
